A KEGG organism pathway
Organism: Sphingobium sp. TKS (Prokaryotes > Bacteria > Alphaproteobacteria > Sphingobium)
Genes are placed on KEGG's reference pathway by orthology. The organism may not use every step.

[Reaction sequence 1]
(1) Propanoyl-CoA => (S)-Methylmalonyl-CoA. ATP + Propanoyl-CoA + HCO3- <=> ADP + Orthophosphate + (S)-Methylmalonyl-CoA (R01859, EC 6.4.1.3). Catalysed by propionyl-CoA carboxylase alpha subunit: K426_09240; propionyl-CoA carboxylase beta subunit: K426_09220.
(2) (S)-Methylmalonyl-CoA <=> (R)-Methylmalonyl-CoA. (R)-Methylmalonyl-CoA <=> (S)-Methylmalonyl-CoA (R02765, EC 5.1.99.1). Catalysed by methylmalonyl-CoA/ethylmalonyl-CoA epimerase: K426_09225, K426_23979.
(3) (R)-Methylmalonyl-CoA <=> Succinyl-CoA (R00833, EC 5.4.99.2). Catalysed by methylmalonyl-CoA mutase: K426_09230.

[Reaction sequence 2 (genes listed for only part of it)]
(1) L-Leucine <=> 4-Methyl-2-oxopentanoate. L-Leucine + 2-Oxoglutarate <=> 4-Methyl-2-oxopentanoate + L-Glutamate (R01090, EC 2.6.1.42). Catalysed by branched-chain amino acid aminotransferase: K426_20125.
(2) 4-Methyl-2-oxopentanoate + Enzyme N6-(lipoyl)lysine => [Dihydrolipoyllysine-residue (2-methylpropanoyl)transferase] S-(3-methylbutanoyl)dihydrolipoyllysine. 4-Methyl-2-oxopentanoate + Thiamin diphosphate <=> 3-Methyl-1-hydroxybutyl-ThPP + CO2 (R07601, EC 1.2.4.4). Catalysed by 2-oxoisovalerate dehydrogenase E1 component subunit alpha: K426_07820; 2-oxoisovalerate dehydrogenase E1 component subunit beta: K426_07825. Then: 3-Methyl-1-hydroxybutyl-ThPP + Enzyme N6-(lipoyl)lysine <=> [Dihydrolipoyllysine-residue (2-methylpropanoyl)transferase] S-(3-methylbutanoyl)dihydrolipoyllysine + Thiamin diphosphate (R07602, EC 1.2.4.4). Catalysed by 2-oxoisovalerate dehydrogenase E1 component subunit alpha: K426_07820; 2-oxoisovalerate dehydrogenase E1 component subunit beta: K426_07825.
(3) [Dihydrolipoyllysine-residue (2-methylpropanoyl)transferase] S-(3-methylbutanoyl)dihydrolipoyllysine => 3-Methylbutanoyl-CoA + Enzyme N6-(dihydrolipoyl)lysine. 3-Methylbutanoyl-CoA + Enzyme N6-(dihydrolipoyl)lysine <=> CoA + [Dihydrolipoyllysine-residue (2-methylpropanoyl)transferase] S-(3-methylbutanoyl)dihydrolipoyllysine (R04097, EC 2.3.1.168). Catalysed by 2-oxoisovalerate dehydrogenase E2 component (dihydrolipoyl transacylase): K426_07830.
(4) Enzyme N6-(dihydrolipoyl)lysine => Enzyme N6-(lipoyl)lysine. Enzyme N6-(dihydrolipoyl)lysine + NAD+ <=> Enzyme N6-(lipoyl)lysine + NADH + H+ (R07618, EC 1.8.1.4). Catalysed by dihydrolipoyl dehydrogenase: K426_14080, K426_14860.
(5) From the product of step 3: 3-Methylbutanoyl-CoA => 3-Methylcrotonyl-CoA. 3-Methylbutanoyl-CoA + FAD <=> 3-Methylcrotonyl-CoA + FADH2 (R04095, EC 1.3.8.4, 1.3.8.7). Catalysed by acyl-CoA dehydrogenase: K426_12235, K426_16235, K426_18720, K426_23119, K426_23324, K426_23964, K426_24089, K426_25044, K426_29255; isovaleryl-CoA dehydrogenase: K426_06970.
(6) 3-Methylcrotonyl-CoA => 3-Methylglutaconyl-CoA. ATP + 3-Methylcrotonyl-CoA + HCO3- <=> ADP + Orthophosphate + 3-Methylglutaconyl-CoA (R04138, EC 6.4.1.4). Catalysed by 3-methylcrotonyl-CoA carboxylase alpha subunit: K426_06985; 3-methylcrotonyl-CoA carboxylase beta subunit: K426_06980.
(7) 3-Methylglutaconyl-CoA <=> (S)-3-Hydroxy-3-methylglutaryl-CoA. Reaction R02085. No gene is listed for this step.
(8) (S)-3-Hydroxy-3-methylglutaryl-CoA => Acetoacetate. (S)-3-Hydroxy-3-methylglutaryl-CoA <=> Acetyl-CoA + Acetoacetate (R01360, EC 4.1.3.4). Catalysed by hydroxymethylglutaryl-CoA lyase: K426_17095, K426_28445.

[Further reactions]
- 3-Methyl-2-oxobutanoic acid + Thiamin diphosphate => 2-Methyl-1-hydroxypropyl-ThPP. 3-Methyl-2-oxobutanoic acid + Thiamin diphosphate <=> 2-Methyl-1-hydroxypropyl-ThPP + CO2 (R07599, EC 1.2.4.4). Catalysed by 2-oxoisovalerate dehydrogenase E1 component subunit alpha: K426_07820; 2-oxoisovalerate dehydrogenase E1 component subunit beta: K426_07825.
- 2-Methyl-1-hydroxypropyl-ThPP + Enzyme N6-(lipoyl)lysine <=> [Dihydrolipoyllysine-residue (2-methylpropanoyl)transferase] S-(2-methylpropanoyl)dihydrolipoyllysine + Thiamin diphosphate (R07600, EC 1.2.4.4). Catalysed by 2-oxoisovalerate dehydrogenase E1 component subunit alpha: K426_07820; 2-oxoisovalerate dehydrogenase E1 component subunit beta: K426_07825.
- (S)-3-Methyl-2-oxopentanoic acid + Thiamin diphosphate => 2-Methyl-1-hydroxybutyl-ThPP. (S)-3-Methyl-2-oxopentanoic acid + Thiamin diphosphate <=> 2-Methyl-1-hydroxybutyl-ThPP + CO2 (R07603, EC 1.2.4.4). Catalysed by 2-oxoisovalerate dehydrogenase E1 component subunit alpha: K426_07820; 2-oxoisovalerate dehydrogenase E1 component subunit beta: K426_07825.
- Enzyme N6-(lipoyl)lysine + 2-Methyl-1-hydroxybutyl-ThPP => [Dihydrolipoyllysine-residue (2-methylpropanoyl)transferase] S-(2-methylbutanoyl)dihydrolipoyllysine + Thiamin diphosphate. 2-Methyl-1-hydroxybutyl-ThPP + Enzyme N6-(lipoyl)lysine <=> [Dihydrolipoyllysine-residue (2-methylpropanoyl)transferase] S-(2-methylbutanoyl)dihydrolipoyllysine + Thiamin diphosphate (R07604, EC 1.2.4.4). Catalysed by 2-oxoisovalerate dehydrogenase E1 component subunit alpha: K426_07820; 2-oxoisovalerate dehydrogenase E1 component subunit beta: K426_07825.
- [Dihydrolipoyllysine-residue (2-methylpropanoyl)transferase] S-(2-methylbutanoyl)dihydrolipoyllysine => (S)-2-Methylbutanoyl-CoA + Enzyme N6-(dihydrolipoyl)lysine. (S)-2-Methylbutanoyl-CoA + Enzyme N6-(dihydrolipoyl)lysine <=> CoA + [Dihydrolipoyllysine-residue (2-methylpropanoyl)transferase] S-(2-methylbutanoyl)dihydrolipoyllysine (R03174, EC 2.3.1.168). Catalysed by 2-oxoisovalerate dehydrogenase E2 component (dihydrolipoyl transacylase): K426_07830.
- (S)-2-Methylbutanoyl-CoA => 2-Methylbut-2-enoyl-CoA. (S)-2-Methylbutanoyl-CoA + Acceptor <=> 2-Methylbut-2-enoyl-CoA + Reduced acceptor (R03172, EC 1.3.8.7). Catalysed by acyl-CoA dehydrogenase: K426_12235, K426_16235, K426_18720, K426_23119, K426_23324, K426_23964, K426_24089, K426_25044, K426_29255.
- 2-Methylbut-2-enoyl-CoA => (2S,3S)-3-Hydroxy-2-methylbutanoyl-CoA. (2S,3S)-3-Hydroxy-2-methylbutanoyl-CoA <=> 2-Methylbut-2-enoyl-CoA + H2O (R04204, EC 4.2.1.17). Catalysed by enoyl-CoA hydratase: K426_14135; 3-hydroxyacyl-CoA dehydrogenase / enoyl-CoA hydratase / 3-hydroxybutyryl-CoA epimerase: K426_14165, K426_23904.
- (2S,3S)-3-Hydroxy-2-methylbutanoyl-CoA <=> 2-Methylacetoacetyl-CoA. (2S,3S)-3-Hydroxy-2-methylbutanoyl-CoA + NAD+ <=> 2-Methylacetoacetyl-CoA + NADH + H+ (R04203, EC 1.1.1.35). Catalysed by 3-hydroxyacyl-CoA dehydrogenase / enoyl-CoA hydratase / 3-hydroxybutyryl-CoA epimerase: K426_14165, K426_23904.
- 2-Methylacetoacetyl-CoA => Propanoyl-CoA + Acetyl-CoA. Propanoyl-CoA + Acetyl-CoA <=> CoA + 2-Methylacetoacetyl-CoA (R00927, EC 2.3.1.16). Catalysed by acetyl-CoA acyltransferase: K426_12265, K426_25009.
- Acetyl-CoA <=> Acetoacetyl-CoA. 2 Acetyl-CoA <=> CoA + Acetoacetyl-CoA (R00238, EC 2.3.1.16, 2.3.1.9). Catalysed by acetyl-CoA C-acetyltransferase: K426_12265, K426_25009, K426_00810, K426_03390, K426_08965, K426_10315, K426_13230, K426_13815, K426_14160, K426_16170, K426_22604, K426_23004, K426_23099, K426_23459, K426_23554, K426_23909, K426_28095, K426_28415.
- [Dihydrolipoyllysine-residue (2-methylpropanoyl)transferase] S-(2-methylpropanoyl)dihydrolipoyllysine => 2-Methylpropanoyl-CoA + Enzyme N6-(dihydrolipoyl)lysine. 2-Methylpropanoyl-CoA + Enzyme N6-(dihydrolipoyl)lysine <=> CoA + [Dihydrolipoyllysine-residue (2-methylpropanoyl)transferase] S-(2-methylpropanoyl)dihydrolipoyllysine (R02662, EC 2.3.1.168). Catalysed by 2-oxoisovalerate dehydrogenase E2 component (dihydrolipoyl transacylase): K426_07830.
- 2-Methylpropanoyl-CoA => 2-Methylprop-2-enoyl-CoA. 2-Methylpropanoyl-CoA + Acceptor <=> 2-Methylprop-2-enoyl-CoA + Reduced acceptor (R02661, EC 1.3.8.7). Catalysed by acyl-CoA dehydrogenase: K426_12235, K426_16235, K426_18720, K426_23119, K426_23324, K426_23964, K426_24089, K426_25044, K426_29255.
- 2-Methylprop-2-enoyl-CoA => (S)-3-Hydroxyisobutyryl-CoA. 2-Methylprop-2-enoyl-CoA + H2O <=> (S)-3-Hydroxyisobutyryl-CoA (R04224, EC 4.2.1.17). Catalysed by enoyl-CoA hydratase: K426_14135; 3-hydroxyacyl-CoA dehydrogenase / enoyl-CoA hydratase / 3-hydroxybutyryl-CoA epimerase: K426_14165, K426_23904.
- (S)-3-Hydroxyisobutyrate <=> (S)-Methylmalonate semialdehyde. (S)-3-Hydroxyisobutyrate + NAD+ <=> (S)-Methylmalonate semialdehyde + NADH + H+ (R05066, EC 1.1.1.31). Catalysed by 3-hydroxyisobutyrate dehydrogenase: K426_14130, K426_23659.
- (S)-Methylmalonate semialdehyde => Methylmalonate. (S)-Methylmalonate semialdehyde + NAD+ + H2O <=> Methylmalonate + NADH + H+ (R03869, EC 1.2.1.3). Catalysed by aldehyde dehydrogenase (NAD+): K426_13765, K426_14660, K426_23379, K426_23394, K426_23529, K426_23619, K426_24309.
- 3-Methylcrotonyl-CoA <=> 3-Hydroxyisovaleryl-CoA. 3-Hydroxyisovaleryl-CoA <=> 3-Methylcrotonyl-CoA + H2O (R04137, EC 4.2.1.17). Catalysed by enoyl-CoA hydratase: K426_14135; 3-hydroxyacyl-CoA dehydrogenase / enoyl-CoA hydratase / 3-hydroxybutyryl-CoA epimerase: K426_14165, K426_23904.
- Acetoacetate <=> Acetoacetyl-CoA. Succinyl-CoA + Acetoacetate <=> Succinate + Acetoacetyl-CoA (R00410, EC 2.8.3.5). Catalysed by 3-oxoacid CoA-transferase subunit A: K426_00825, K426_08970, K426_25164, K426_28335; 3-oxoacid CoA-transferase subunit B: K426_00830, K426_08975, K426_25169, K426_28340.
- L-Valine <=> 3-Methyl-2-oxobutanoic acid. L-Valine + 2-Oxoglutarate <=> 3-Methyl-2-oxobutanoic acid + L-Glutamate (R01214, EC 2.6.1.42). Catalysed by branched-chain amino acid aminotransferase: K426_20125.
- 2-Methyl-3-oxopropanoate => Propanoyl-CoA. 2-Methyl-3-oxopropanoate + CoA + NAD+ <=> Propanoyl-CoA + CO2 + NADH + H+ (R00922, EC 1.2.1.27). Catalysed by malonate-semialdehyde dehydrogenase (acetylating) / methylmalonate-semialdehyde dehydrogenase: K426_22059.
- L-Isoleucine <=> (S)-3-Methyl-2-oxopentanoic acid. L-Isoleucine + 2-Oxoglutarate <=> (S)-3-Methyl-2-oxopentanoic acid + L-Glutamate (R02199, EC 2.6.1.42). Catalysed by branched-chain amino acid aminotransferase: K426_20125.

The pathway described above: Valine, leucine and isoleucine degradation - Sphingobium sp. TKS
KEGG pathway spht00280
Class: Metabolism > Amino acid metabolism

[Modules complete in this genome]
- Propanoyl-CoA metabolism, propanoyl-CoA => succinyl-CoA (M00741)
